MapMan bin: Lipid metabolism > lipid degradation > triacylglycerol lipase activities > diacyl-/triacylglycerol lipase activities
Species: Oryza sativa Kitaake
Database: MapMan bin assignment (PLAZA 5.0)
Identifier: 5.7.1.2
Parent bin: Lipid metabolism > lipid degradation > triacylglycerol lipase activities
Child terms with annotated genes: Lipid metabolism > lipid degradation > triacylglycerol lipase activities > diacyl-/triacylglycerol lipase activities > lipase (Patatin/SDP) (2); Lipid metabolism > lipid degradation > triacylglycerol lipase activities > diacyl-/triacylglycerol lipase activities > lipase (LIP) (4); Lipid metabolism > lipid degradation > triacylglycerol lipase activities > diacyl-/triacylglycerol lipase activities > lipase (OBL) (4); Lipid metabolism > lipid degradation > triacylglycerol lipase activities > diacyl-/triacylglycerol lipase activities > lipase (ATGL) (1)

Lipid metabolism > lipid degradation > triacylglycerol lipase activities > diacyl-/triacylglycerol lipase activities > lipase (Patatin/SDP) (2):
OsKitaake01g334400 OsKitaake03g386300

Lipid metabolism > lipid degradation > triacylglycerol lipase activities > diacyl-/triacylglycerol lipase activities > lipase (LIP) (4):
- OsKitaake04g061500
- OsKitaake06g225300
- OsKitaake08g224100
- OsKitaake09g002700

Lipid metabolism > lipid degradation > triacylglycerol lipase activities > diacyl-/triacylglycerol lipase activities > lipase (OBL) (4):
- OsKitaake02g345900
- OsKitaake04g292200
- OsKitaake05g040100
- OsKitaake06g076600

Lipid metabolism > lipid degradation > triacylglycerol lipase activities > diacyl-/triacylglycerol lipase activities > lipase (ATGL) (1):
OsKitaake11g160000
